Organism: Methanoregula boonei 6A8. Proteins placed by automatic annotation (unreviewed entries).

Sub-pathway: (R,R)-butane-2,3-diol from pyruvate
Step 2 of 3: acetolactate decarboxylase (EC 4.1.1.5). Genes: Mboo_0212 (A7I4S3)
  (2S)-2-acetolactate + H(+) = (R)-acetoin + CO2 [RHEA:21580]

Pathway: (R,R)-butane-2,3-diol biosynthesis (polyol metabolism) in Methanoregula boonei 6A8.
